Organism: Utricularia gibba
Source: MapMan bin assignment (PLAZA 5.0)

Genes assigned to this bin (1):
- unitig_748.g7913

MapMan bin: Solute transport > channels > VIC superfamily > voltage-gated potassium cation channel (TPK/KCO)
Identifier: 24.3.2.3
Parent bin: Solute transport > channels > VIC superfamily
